Organism: Galdieria sulphuraria
Source: MapMan bin assignment (Mercator4 X4, Ensembl Plants 39)

Phosphate synthase (1):
- Gasu_18050 (thiamine biosynthesis protein ThiC)

Bifunctional kinase and thiamin-phosphate diphosphorylase (2):
Gasu_33470, Gasu_51390

MapMan bin: Coenzyme metabolism > thiamine pyrophosphate synthesis > hydroxymethylpyrimidine diphosphate synthesis
Identifier: 7.2.1
Parent bin: Coenzyme metabolism > thiamine pyrophosphate synthesis
Child terms with annotated genes: Coenzyme metabolism > thiamine pyrophosphate synthesis > hydroxymethylpyrimidine diphosphate synthesis > hydroxymethylpyrimidine phosphate synthase (ThiC) (1); Coenzyme metabolism > thiamine pyrophosphate synthesis > hydroxymethylpyrimidine diphosphate synthesis > bifunctional hydroxymethylpyrimidine kinase and thiamin-phosphate diphosphorylase (Th1) (2)
